Flagellar assembly - Butyrivibrio fibrisolvens
KEGG pathway bfi02040
Organism: Butyrivibrio fibrisolvens (Prokaryotes > Bacteria > Clostridia > Butyrivibrio)
Derived from the reference map by orthology, which does not show that the pathway is active here.
Class: Cellular Processes > Cell motility

## Genes
  CIY_21300: Flagellar hook-basal body protein [K02408]
  CIY_21290: flagellar basal-body M-ring protein/flagellar hook-basal body protein (fliF) [K02409]
  CIY_21280: flagellar motor switch protein FliG [K02410]
  CIY_21270: Flagellar biosynthesis/type III secretory pathway protein [K02411]
  CIY_21210: Flagellar hook-length control protein [K02414]
  CIY_21130: Flagellar motor switch protein [K02416]
  CIY_21120: flagellar motor switch protein FliN [K02417]
  CIY_30360: Chemotaxis protein CheC, inhibitor of MCP methylation [K02417]
  CIY_21100: hypothetical protein [K02418]
  CIY_21090: flagellar biosynthetic protein FliP [K02419]
  CIY_21080: flagellar biosynthetic protein FliQ [K02420]
  CIY_21070: Flagellar biosynthesis pathway, component FliR [K02421]
  CIY_21040: flagellar biosynthesis protein FlhA [K02400]
  CIY_21050: Flagellar biosynthesis pathway, component FlhB [K02401]
  CIY_21320: flagellar basal-body rod protein FlgB [K02387]
  CIY_21310: flagellar basal-body rod protein FlgC [K02388]
  CIY_21200: Flagellar hook capping protein [K02389]
  CIY_21180: fagellar hook-basal body proteins [K02390]
  CIY_05680: fagellar hook-basal body proteins [K02391]
  CIY_05670: fagellar hook-basal body proteins [K02392]
  CIY_05660: hypothetical protein [K02395]
  CIY_28490: flagellar hook-associated protein FlgK [K02396]
  CIY_28500: Flagellar hook-associated protein [K02396]
  CIY_28470: Flagellin and related hook-associated proteins [K02397]
  CIY_10440: Flagellin and related hook-associated proteins [K02406]
  CIY_10450: Flagellin and related hook-associated proteins [K02406]
  CIY_12420: Flagellin and related hook-associated proteins [K02406]
  CIY_28400: Flagellin and related hook-associated proteins [K02406]
  CIY_29390: Flagellin and related hook-associated proteins [K02406]
  CIY_28350: hypothetical protein [K02407]
  CIY_28430: Flagellar capping protein [K02407]
  CIY_28420: flagellar biosynthetic protein FliS [K02422]
  CIY_29380: Flagellar protein FliS. [K02422]
  CIY_21160: Flagellar motor protein [K02557]
  CIY_28530: Anti-sigma-28 factor, FlgM. [K02398]
  CIY_31420: RNA polymerase, sigma 70 subunit, RpoD [K03086]
  CIY_20920: RNA polymerase, sigma 28 subunit, SigD/FliA/WhiG [K02405]

## Related pathways
  Bacterial chemotaxis; Bacterial secretion system
